A KEGG organism pathway
Organism: Chlamydia crocodili (Prokaryotes > Bacteria > Chlamydiota > Chlamydia)
Projected from a reference pathway through KEGG orthologs, so not all of it need apply to this organism.
Only part of this genome's gene assignments is listed here.

Reactions:
  Glycine => L-Serine. 5,10-Methylenetetrahydrofolate + Glycine + H2O <=> Tetrahydrofolate + L-Serine (R00945, EC 2.1.2.1). Catalysed by glycine hydroxymethyltransferase: H9Q19_03590.
  Glycine => Ammonia. Glycine + Tetrahydrofolate + NAD+ <=> 5,10-Methylenetetrahydrofolate + Ammonia + CO2 + NADH + H+ (R01221, EC 1.4.1.27). Catalysed by dihydrolipoyl dehydrogenase: lpdA (H9Q19_01985).
  (S)-Malate <=> Oxaloacetate. (S)-Malate + NAD+ <=> Oxaloacetate + NADH + H+ (R00342, EC 1.1.1.37). Catalysed by malate dehydrogenase: H9Q19_00930.

This pathway is Glyoxylate and dicarboxylate metabolism - Chlamydia crocodili.
KEGG pathway ccrd00630
Class: Metabolism > Carbohydrate metabolism
